Organism: Musa acuminata
Source: PlantRegMap
Method: promoter scan with the factor's binding motif, no further support

Genes with the motif in their promoter (173):
GSMUA_Achr6G08760_001, GSMUA_Achr2G21220_001, GSMUA_Achr6G34420_001, GSMUA_Achr9G15630_001, GSMUA_Achr5G27903_001, GSMUA_Achr6G03670_001, GSMUA_Achr3G12530_001, GSMUA_Achr3G26350_001, GSMUA_Achr2G00840_001, GSMUA_Achr8G24042_001, GSMUA_Achr4G29700_001, GSMUA_Achr6G03920_001, GSMUA_Achr3G00630_001, GSMUA_Achr6G33960_001, GSMUA_Achr3G20212_001, GSMUA_Achr5G00320_001, GSMUA_Achr5G16880_001, GSMUA_Achr5G26050_001, GSMUA_Achr8G20130_001, GSMUA_Achr1G02860_001, GSMUA_Achr11G20950_001, GSMUA_AchrUn_randomG07800_001, GSMUA_Achr10G27250_001, GSMUA_AchrUn_randomG10990_001, GSMUA_Achr7G20850_001,
GSMUA_Achr7G09010_001, GSMUA_Achr6G21080_001, GSMUA_Achr3G27190_001, GSMUA_Achr5G16290_001, GSMUA_Achr10G30320_001, GSMUA_Achr10G25280_001, GSMUA_Achr6G14140_001, GSMUA_AchrUn_randomG28080_001, GSMUA_AchrUn_randomG06520_001, GSMUA_Achr4G00420_001, GSMUA_Achr6G34320_001, GSMUA_Achr8G34360_001, GSMUA_Achr1G20590_001, GSMUA_AchrUn_randomG02510_001, GSMUA_Achr2G00040_001, GSMUA_Achr6G12170_001, GSMUA_Achr1G07580_001, GSMUA_Achr10G08020_001, GSMUA_Achr10G08470_001, GSMUA_Achr8G02030_001, GSMUA_Achr10G14030_001, GSMUA_Achr4G28190_001, GSMUA_Achr1G11560_001, GSMUA_Achr1G06880_001, GSMUA_Achr1G10170_001,
GSMUA_Achr2G14570_001, GSMUA_Achr7G04550_001, GSMUA_Achr6G18890_001, GSMUA_Achr6G21860_001, GSMUA_Achr4G08210_001, GSMUA_Achr1G19710_001, GSMUA_Achr10G09600_001, GSMUA_Achr2G18210_001, GSMUA_Achr4G01790_001, GSMUA_AchrUn_randomG07630_001, GSMUA_AchrUn_randomG14720_001, GSMUA_Achr6G08390_001, GSMUA_Achr9G10750_001, GSMUA_Achr4G15340_001, GSMUA_Achr4G03850_001, GSMUA_Achr10G06813_001, GSMUA_Achr8G10490_001, GSMUA_Achr4G26520_001, GSMUA_Achr10G17350_001, GSMUA_AchrUn_randomG27730_001, GSMUA_AchrUn_randomG16430_001, GSMUA_Achr11G17960_001, GSMUA_Achr10G09380_001, GSMUA_Achr10G21800_001, GSMUA_Achr10G15740_001,
GSMUA_Achr10G26490_001, GSMUA_Achr4G07910_001, GSMUA_Achr1G08400_001, GSMUA_Achr5G21010_001, GSMUA_Achr9G30760_001, GSMUA_Achr7G06060_001, GSMUA_Achr10G30720_001, GSMUA_Achr1G10180_001, GSMUA_Achr7G21950_001, GSMUA_Achr11G23030_001, GSMUA_Achr1G10400_001, GSMUA_Achr7G16680_001, GSMUA_Achr10G30280_001, GSMUA_Achr4G03020_001, GSMUA_Achr4G01900_001, GSMUA_Achr8G02250_001, GSMUA_Achr4G06490_001, GSMUA_Achr5G03170_001, GSMUA_Achr6G31240_001, GSMUA_Achr9G04450_001, GSMUA_Achr6G25050_001, GSMUA_Achr8G05960_001, GSMUA_Achr2G19830_001, GSMUA_Achr10G27430_001, GSMUA_Achr4G11970_001,
GSMUA_Achr9G20920_001, GSMUA_Achr4G09190_001, GSMUA_Achr3G30600_001, GSMUA_Achr8G18090_001, GSMUA_Achr7G23800_001, GSMUA_Achr3G00910_001, GSMUA_Achr9G07770_001, GSMUA_Achr10G22690_001, GSMUA_Achr8G18780_001, GSMUA_Achr2G20730_001, GSMUA_Achr4G02690_001, GSMUA_Achr2G22110_001, GSMUA_Achr8G32440_001, GSMUA_Achr8G27420_001, GSMUA_Achr4G27580_001, GSMUA_Achr8G19020_001, GSMUA_AchrUn_randomG17710_001, GSMUA_Achr6G24970_001, GSMUA_Achr3G00420_001, GSMUA_Achr5G02610_001, GSMUA_Achr6G22660_001, GSMUA_Achr11G19310_001, GSMUA_AchrUn_randomG22430_001, GSMUA_Achr11G11810_001, GSMUA_Achr4G25370_001,
GSMUA_Achr6G17260_001, GSMUA_Achr2G14580_001, GSMUA_Achr6G11250_001, GSMUA_AchrUn_randomG16440_001, GSMUA_Achr11G04680_001, GSMUA_Achr6G24890_001, GSMUA_Achr6G14060_001, GSMUA_Achr4G15050_001, GSMUA_Achr5G23860_001, GSMUA_Achr10G16930_001, GSMUA_Achr7G07610_001, GSMUA_Achr1G07370_001, GSMUA_Achr9G20380_001, GSMUA_Achr3G10310_001, GSMUA_Achr2G06130_001, GSMUA_Achr1G21120_001, GSMUA_Achr2G07480_001, GSMUA_Achr7G17650_001, GSMUA_Achr3G23050_001, GSMUA_Achr4G19250_001, GSMUA_AchrUn_randomG11550_001, GSMUA_Achr8G25270_001, GSMUA_Achr4G17440_001, GSMUA_Achr3G26360_001, GSMUA_Achr2G12360_001,
GSMUA_Achr4G24430_001, GSMUA_Achr4G28200_001, GSMUA_Achr6G06530_001, GSMUA_Achr2G05660_001, GSMUA_Achr9G21990_001, GSMUA_Achr5G18470_001, GSMUA_Achr10G10770_001, GSMUA_Achr8G19540_001, GSMUA_Achr10G06900_001, GSMUA_Achr4G28420_001, GSMUA_Achr6G04460_001, GSMUA_AchrUn_randomG00440_001, GSMUA_Achr9G03990_001, GSMUA_Achr4G24900_001, GSMUA_Achr8G13450_001, GSMUA_Achr5G12920_001, GSMUA_Achr3G18000_001, GSMUA_Achr3G11950_001, GSMUA_Achr7G05880_001, GSMUA_AchrUn_randomG27260_001, GSMUA_Achr8G11330_001, GSMUA_Achr10G26500_001, GSMUA_Achr2G01260_001

Regulon: GSMUA_Achr7G18390_001 targets
